Organism: Roseivivax jejudonensis. Proteins placed by automatic annotation (unreviewed entries).

Member: tRNA-guanosine(34) preQ1 transglycosylase (EC 2.4.2.29). Genes: tgt (ROJ8625_01913, A0A1X6Z497)
  7-aminomethyl-7-carbaguanine + guanosine(34) in tRNA = 7-aminomethyl-7-carbaguanosine(34) in tRNA + guanine [RHEA:24104]
Member: S-adenosylmethionine:tRNA ribosyltransferase-isomerase (EC 2.4.99.17). Genes: queA (ROJ8625_01298, A0A1X6YT04)
  7-aminomethyl-7-carbaguanosine(34) in tRNA + S-adenosyl-L-methionine = epoxyqueuosine(34) in tRNA + adenine + L-methionine + 2 H(+) [RHEA:32155]
Member: epoxyqueuosine reductase (EC 1.17.99.6). Genes: queG (ROJ8625_03567, A0A1X7A2T2)
  epoxyqueuosine(34) in tRNA + AH2 = queuosine(34) in tRNA + A + H2O [RHEA:32159]

Pathway: tRNA-queuosine biosynthesis (trna modification) in Roseivivax jejudonensis.
